A KEGG organism pathway
Organism: Athene cunicularia (burrowing owl) (Eukaryotes > Animals > Birds > Strigiformes)
The steps and any description are KEGG's general ones. This genome's genes are matched to them by orthology.

Reactions:
- 2-Oxo-3-hydroxy-4-phosphobutanoate <=> O-Phospho-4-hydroxy-L-threonine. O-Phospho-4-hydroxy-L-threonine + 2-Oxoglutarate <=> 2-Oxo-3-hydroxy-4-phosphobutanoate + L-Glutamate (R05085, EC 2.6.1.52). Catalysed by phosphoserine aminotransferase: PSAT1 (113490170).
- Pyridoxine phosphate => Pyridoxal phosphate. Pyridoxine phosphate + Oxygen <=> Hydrogen peroxide + Pyridoxal phosphate (R00278, EC 1.4.3.5). Catalysed by pyridoxamine 5'-phosphate oxidase: PNPO (113489090).
- Pyridoxal => Pyridoxal phosphate. ATP + Pyridoxal <=> ADP + Pyridoxal phosphate (R00174, EC 2.7.1.35). Catalysed by pyridoxine kinase: PDXK (113478880).
- Pyridoxal phosphate => Pyridoxal. Pyridoxal phosphate + H2O <=> Pyridoxal + Orthophosphate (R00173, EC 3.1.3.74). Catalysed by pyridoxal phosphatase: PDXP (113487950); pyridoxal phosphate phosphatase PHOSPHO2: PHOSPHO2 (113481988).
- Pyridoxal => 4-Pyridoxate. Pyridoxal + Oxygen + H2O <=> 4-Pyridoxate + Hydrogen peroxide (R01709, EC 1.2.3.1). Catalysed by aldehyde oxidase: 113480959.
- Pyridoxine <=> Pyridoxal. Pyridoxine + Oxygen <=> Pyridoxal + Hydrogen peroxide (R01711, EC 1.4.3.5). Catalysed by pyridoxamine 5'-phosphate oxidase: PNPO.
- Pyridoxine => Pyridoxine phosphate. ATP + Pyridoxine <=> ADP + Pyridoxine phosphate (R01909, EC 2.7.1.35). Catalysed by pyridoxine kinase: PDXK.
- Pyridoxine phosphate => Pyridoxine. Pyridoxine + Orthophosphate <=> Pyridoxine phosphate + H2O (R01911, EC 3.1.3.74). Catalysed by pyridoxal phosphatase: PDXP; pyridoxal phosphate phosphatase PHOSPHO2: PHOSPHO2.
- Pyridoxamine phosphate => Pyridoxal phosphate. Pyridoxamine phosphate + H2O + Oxygen <=> Pyridoxal phosphate + Ammonia + Hydrogen peroxide (R00277, EC 1.4.3.5). Catalysed by pyridoxamine 5'-phosphate oxidase: PNPO.
- Pyridoxamine <=> Pyridoxal. Pyridoxamine + H2O + Oxygen <=> Pyridoxal + Ammonia + Hydrogen peroxide (R01710, EC 1.4.3.5). Catalysed by pyridoxamine 5'-phosphate oxidase: PNPO.
- Pyridoxamine => Pyridoxamine phosphate. ATP + Pyridoxamine <=> ADP + Pyridoxamine phosphate (R02493, EC 2.7.1.35). Catalysed by pyridoxine kinase: PDXK.
- Pyridoxamine phosphate => Pyridoxamine. Pyridoxamine + Orthophosphate <=> Pyridoxamine phosphate + H2O (R02494, EC 3.1.3.74). Catalysed by pyridoxal phosphatase: PDXP; pyridoxal phosphate phosphatase PHOSPHO2: PHOSPHO2.

Compounds on the reference map, across all species:
Pyridoxal phosphate; L-Glutamine; D-Ribose 5-phosphate; D-Glyceraldehyde 3-phosphate; Succinate semialdehyde; Pyridoxal; Glycolaldehyde; D-Erythrose 4-phosphate; Pyridoxine; Pyridoxamine; Pyridoxine phosphate; Pyridoxamine phosphate; 4-Pyridoxate; 4-Pyridoxolactone; 2-(Acetamidomethylene)succinate; 3-Hydroxy-2-methylpyridine-5-carboxylate; 4-Phospho-D-erythronate; 2-(Hydroxymethyl)-4-oxobutanoate; 3-Hydroxy-2-methylpyridine-4,5-dicarboxylate; 2-(Hydroxymethyl)-3-(acetamidomethylene)succinate; 3-Hydroxy-4-hydroxymethyl-2-methylpyridine-5-carboxylate; 2-Methyl-3-hydroxy-5-formylpyridine-4-carboxylate; Isopyridoxal; 5-Pyridoxolactone; 2-Oxo-3-hydroxy-4-phosphobutanoate; O-Phospho-4-hydroxy-L-threonine; 4-Hydroxy-L-threonine; 2-Amino-3-oxo-4-phosphonooxybutyrate; 3-Amino-2-oxopropyl phosphate

The pathway described above: Vitamin B6 metabolism - Athene cunicularia (burrowing owl)
KEGG pathway acun00750
Class: Metabolism > Metabolism of cofactors and vitamins

Related pathways:
- Glycolysis / Gluconeogenesis; Pentose phosphate pathway; Glyoxylate and dicarboxylate metabolism; Butanoate metabolism; Thiamine metabolism
